One subsystem of Path2Models BMID000000142220, a genome-scale metabolic model of Octadecabacter antarcticus 307: 11 reactions and 10 genes.
The model assigns no subsystems; reactions are grouped by the KEGG pathway of their KEGG reaction, so a group may be only a fragment of its pathway. Arrows are two-way because the pipeline did not curate directions.

reaction | equation | compartment | EC | gene rule | PMID
D-Ribulose-5-phosphate 3-epimerase | D-xylulose 5-phosphate(2-) <=> D-ribulose 5-phosphate(2-) | intracellular | 5.1.3.1 | OAN307_c06970 | -
ATP:D-xylulose 5-phosphotransferase | H(+) + D-xylulose 5-phosphate(2-) + ADP <=> ATP + D-Xylulose | intracellular | 2.7.1.17 | OAN307_c07230 | -
D-xylose aldose-ketose-isomerase | D-xylose <=> D-Xylulose | intracellular | 5.3.1.5 | OAN307_c23420 | -
UTP:alpha-D-glucose-1-phosphate uridylyltransferase | H(+) + diphosphate(3-) + UDP-D-glucose(2-) <=> H(+) + UTP (3-) + alpha-D-glucose 1-phosphate(2-) | intracellular | 2.7.7.9 | OAN307_c46510 | -
D-glucuronate aldose-ketose-isomerase | D-glucopyranuronate <=> D-fructuronate | intracellular | 5.3.1.12 | OAN307_c00330 | -
D-Mannonate:NAD+ 5-oxidoreductase | H(+) + NADH(2-) + D-fructuronate <=> D-mannonate + NAD(+) | intracellular | 1.1.1.57 | OAN307_c00380 | -
D-mannonate hydro-lyase | H2O + 2-dehydro-3-deoxy-D-gluconate <=> D-mannonate | intracellular | 4.2.1.8 | OAN307_c00390 | -
Ribitol:NAD+ 2-oxidoreductase | H(+) + NADH(2-) + D-Ribulose <=> D-ribitol + NAD(+) | intracellular | 1.1.1.56 | OAN307_c25750 | -
UDP-glucose:NAD+ 6-oxidoreductase | H2O + UDP-D-glucose(2-) + 2 NAD(+) <=> 3 H(+) + 2 NADH(2-) + UDP-alpha-D-glucuronate(3-) | intracellular | 1.1.1.22 | OAN307_c47300 | -
D-altronate hydro-lyase (2-dehydro-3-deoxy-D-gluconate-forming) | H2O + 2-dehydro-3-deoxy-D-gluconate <=> D-altronate | intracellular | 4.2.1.7 | OAN307_c00510 | -
D-Galacturonate aldose-ketose-isomerase | D-Tagaturonate <=> alpha-D-galacturonate | intracellular | 5.3.1.12 | OAN307_c00330 | -

Subsystem: Pentose and glucuronate interconversions